Organism: Shewanella piezotolerans WP3. Proteins placed by automatic annotation (unreviewed entries).

Sub-pathway: N(2)-acetyl-L-ornithine from L-glutamate
Step 1 of 4: amino-acid N-acetyltransferase (EC 2.3.1.1). Genes: argA (swp_2207, B8CM33)
  L-glutamate + acetyl-CoA = N-acetyl-L-glutamate + CoA + H(+) [RHEA:24292]
Step 2 of 4: acetylglutamate kinase (EC 2.7.2.8). Genes: argB (swp_2056, B8CNH8)
  N-acetyl-L-glutamate + ATP = N-acetyl-L-glutamyl 5-phosphate + ADP [RHEA:14629]
Step 4 of 4: acetylornithine transaminase (EC 2.6.1.11). Genes: argD (swp_0747, B8CIT4)
  N(2)-acetyl-L-ornithine + 2-oxoglutarate = N-acetyl-L-glutamate 5-semialdehyde + L-glutamate [RHEA:18049]

Sub-pathway: carbamoyl phosphate from bicarbonate
Step 1 of 1: carbamoyl-phosphate synthase (glutamine-hydrolyzing) (EC 6.3.5.5). Genes: carA (swp_1201, B8CKF8)
  hydrogencarbonate + L-glutamine + 2 ATP + H2O = carbamoyl phosphate + L-glutamate + 2 ADP + phosphate + 2 H(+) [RHEA:18633]
  L-glutamine + H2O = L-glutamate + NH4(+) [RHEA:15889]
Step 1 of 1: carbamoyl-phosphate synthase (glutamine-hydrolyzing) (EC 6.3.5.5); carbamoyl-phosphate synthase (ammonia) (EC 6.3.4.16). Genes: carB (swp_1202, B8CKF9)
  hydrogencarbonate + L-glutamine + 2 ATP + H2O = carbamoyl phosphate + L-glutamate + 2 ADP + phosphate + 2 H(+) [RHEA:18633]
  hydrogencarbonate + NH4(+) + 2 ATP = carbamoyl phosphate + 2 ADP + phosphate + 2 H(+) [RHEA:18029]

Pathway: L-arginine biosynthesis (amino-acid biosynthesis) in Shewanella piezotolerans WP3.
